Organism: Viridibacillus arvi. Proteins placed by automatic annotation (unreviewed entries).

Sub-pathway: UDP from UMP (UMPK route)
Step 1 of 1: UMP kinase (EC 2.7.4.22). Genes: pyrH (AMD00_12850, A0A0M0LE75)
  UMP + ATP = UDP + ADP [RHEA:24400]

Sub-pathway: CTP from UDP
Step 2 of 2: CTP synthase (glutamine hydrolyzing) (EC 6.3.4.2). Genes: pyrG (AMD00_15535, A0A0M0LF60)
  UTP + L-glutamine + ATP + H2O = CTP + L-glutamate + ADP + phosphate + 2 H(+) [RHEA:26426]
  UTP + NH4(+) + ATP = CTP + ADP + phosphate + 2 H(+) [RHEA:16597]
  L-glutamine + H2O = L-glutamate + NH4(+) [RHEA:15889]

Pathway: CTP biosynthesis via de novo pathway (pyrimidine metabolism) in Viridibacillus arvi.
